Lentinula edodes VB361 v1.0 (LedVB361_1)
========================================

Carbohydrate-active enzymes of this genome, by CAZy family (JGI protein ids).
Taxonomy ID: 5353
Lineage: cellular organisms; Eukaryota; Opisthokonta; Fungi; Dikarya; Basidiomycota; Agaricomycotina; Agaricomycetes; Agaricomycetidae; Agaricales; Marasmiineae; Omphalotaceae; Lentinula
PMID: 10
Glycoside Hydrolases (GH) in 270 proteins; GlycosylTransferases (GT) in 87 proteins; Polysaccharide Lyases (PL) in 12 proteins; Carbohydrate Esterases (CE) in 27 proteins; Auxiliary Activitys (AA) in 77 proteins; Carbohydrate-Binding Modules (CBM) in 55 proteins

GH1 (3): 941427; 1011585; 798542
GH2 (4): 701716; 790435; 803444; 790191
GH3 (12): 970703; 804366; 1052485; 937383; 195695; 963258; 936465; 949685; 953663; 811095; 979931; 281588
GH5 (18): 1066202; 810248; 937646; 1011563; 949252; 1021563; 994443; 1076139; 801088; 964450; 925928; 687633; 429370; 218196; 1009950; 808674; 971581; 940756
GH7 (2): 39657; 944542
GH7+CBM1 (2): 987693; 807109
GH9 (1): 570762
GH10 (1): 1054714
GH11 (1): 1016950
GH11+CBM1 (1): 890263
GH12 (4): 964240; 245917; 909453; 926739
GH13 (8): 1024897; 975806; 666815; 994622; 809426; 1005897; 1045208; 708045
GH13+CBM20 (1): 961725
GH13+GH133 (2): 528332; 1077123
GH13+GT5 (3): 1061077; 1075251; 114215
GH15 (1): 1011195
GH15+CBM20 (4): 803762; 985782; 384984; 1014318
GH16 (30): 920691; 93827; 952564; 1013707; 1045439; 990969; 971602; 974357; 917387; 566147; 931391; 610060; 805206; 804731; 379643; 518948; 804248; 1060574; 801889; 479880; 952572; 1014778; 1011934; 960178; 790286; 1063135; 1055258; 961074; 5603; 109464
GH17 (5): 919761; 1002836; 1012276; 1010476; 971070
GH18 (12): 986770; 78454; 929676; 790641; 931319; 294543; 811044; 78717; 1072069; 807748; 807121; 574848
GH18+CBM5 (2): 744790; 987151
GH18+CBM5+CBM5 (1): 464678
GH20 (3): 349184; 950279; 1039853
GH23 (1): 930098
GH25 (1): 919721
GH26 (1): 1044713
GH27 (6): 796981; 990254; 1010680; 408598; 796039; 975934
GH27+CBMnc (1): 990706
GH28 (15): 802250; 173805; 82275; 1023972; 174054; 631118; 34440; 1009443; 1047130; 973929; 799194; 962100; 1012006; 995498; 806132
GH29 (1): 1054294
GH30 (4): 798020; 938960; 980240; 992402
GH31 (6): 1049588; 34889; 1029883; 81537; 806396; 184030
GH35 (4): 991129; 804432; 1071887; 935846
GH37 (2): 950223; 994331
GH38 (1): 1064930
GH39 (1): 511005
GH43 (4): 167802; 505345; 799293; 1060333
GH43+CBM35 (2): 379980; 629481
GH43+CBM91 (1): 811522
GH45 (3): 963527; 805084; 1006578
GH47 (7): 802029; 989173; 902610; 891261; 799393; 752051; 219288
GH51 (3): 355242; 789185; 1060430
GH53 (5): 996378; 996039; 26008; 933690; 81067
GH55 (3): 950890; 1022928; 801805
GH63 (1): 1049522
GH71 (8): 964948; 337775; 994630; 232114; 1012144; 736545; 1027612; 795600
GH72+CBM43 (1): 809998
GH74+CBM1 (1): 1065265
GH75 (1): 924914
GH76 (2): 975236; 790557
GH78 (2): 950071; 1016798
GH79 (8): 601347; 1065161; 1021400; 950735; 1054518; 992925; 1040662; 972730
GH85 (1): 181280
GH88 (1): 796184
GH92 (6): 926802; 986445; 803187; 218058; 1005363; 1020347
GH93 (1): 902962
GH95 (2): 935884; 943877
GH105 (2): 934107; 986282
GH115 (1): 48173
GH125 (1): 933938
GH128 (5): 36652; 918752; 897087; 54026; 1007208
GH131+CBM1 (1): 890661
GH135 (1): 810334
GH152 (4): 801398; 80622; 1009028; 969070
GH154 (1): 899771
GH195 (2): 54062; 345814
GHnc (12): 937600; 140819; 798418; 899213; 659208; 950137; 804442; 987209; 935129; 73881; 74145; 985074
GT1 (11): 372951; 1065864; 1060513; 176325; 1008840; 615118; 948944; 265885; 1013787; 985339; 936184
GT2 (12): 1006684; 390971; 1000117; 985491; 426501; 977895; 1022849; 1010043; 796685; 795902; 1063211; 975947
GT3 (1): 944196
GT4 (4): 989601; 946080; 894978; 984979
GT8 (4): 87237; 1010773; 1006910; 802731
GT15 (10): 976698; 338594; 1007754; 961125; 794596; 970431; 906038; 949136; 809001; 58858
GT17 (1): 15753
GT20 (3): 991298; 899792; 1012043
GT21 (1): 1006746
GT22 (3): 791604; 804701; 247736
GT24 (1): 1043848
GT31 (1): 871929
GT32 (2): 1073072; 1013421
GT33 (1): 929598
GT35 (1): 938509
GT39 (3): 945933; 740167; 932347
GT48 (3): 1066223; 949269; 56662
GT49 (1): 234154
GT50 (1): 605420
GT57 (2): 560276; 870006
GT58 (1): 647498
GT59 (1): 1051813
GT66 (1): 895326
GT69 (1): 499464
GT76 (1): 796745
GT90 (4): 1003866; 682172; 991937; 703790
GTnc (9): 799421; 1040245; 950287; 800617; 964132; 922474; 989689; 805828; 1048616
PL1 (3): 136763; 1036326; 93649
PL4 (1): 30396
PL7 (2): 976166; 923653
PL14 (3): 805478; 33974; 662725
PL35 (1): 292709
PL38 (1): 740632
PL42 (1): 992543
CE1+CBM1 (1): 746692
CE4 (7): 775438; 810373; 907174; 1070035; 366529; 988615; 1031212
CE8 (6): 1053961; 540958; 491276; 994075; 317264; 804167
CE9 (1): 800655
CE12 (2): 1008356; 933449
CE16 (5): 809478; 1057590; 1014138; 971208; 1007649
CEnc (4): 1006451; 795689; 989956; 436582
AA1 (14): 806594; 1011548; 889937; 356249; 1039224; 992226; 1024543; 986415; 1065013; 470457; 1063921; 922881; 990768; 986405
AA2 (6): 1002712; 270362; 179247; 991362; 795057; 935751
AA3 (30): 998522; 975268; 806371; 938034; 264084; 988226; 894634; 991965; 310849; 807887; 1032329; 803508; 961835; 211908; 1010755; 810374; 967645; 994602; 403180; 813003; 1010657; 987699; 264005; 1010325; 798254; 877297; 1072374; 235421; 936278; 1026198
AA5 (5): 947459; 1043243; 806906; 991594; 813291
AA6 (2): 938750; 945286
AA7 (2): 959173; 904864
AA8+AA3 (1): 964968
AA9 (9): 965018; 960921; 984516; 225396; 947345; 1004475; 397317; 998306; 401187
AA9+CBM1 (3): 201000; 249404; 200997
AA14 (4): 808305; 1025124; 949475; 502159
CBM1 (2): 808113; 489011
CBM1+CE15 (1): 917329
CBM1+GH10 (2): 1011081; 801693
CBM1+GH3 (1): 794763
CBM1+GH5 (4): 413368; 980056; 390211; 989610
CBM1+GH6 (1): 970830
CBM12 (1): 1033040
CBM13 (3): 961847; 942435; 79785
CBM18+GH16 (1): 751804
CBM21 (1): 809279
CBM48 (1): 768977
CBM48+GH13 (1): 810206
CBM50 (2): 469644; 162352
CBM50+CBM50 (5): 977838; 948295; 935644; 813505; 985805
CBM67 (2): 10782; 993281
CBM67+CBM67 (2): 926348; 523177
CBMnc (3): 396322; 937216; 396074